Organism: Malus domestica
Source: MapMan bin assignment (PLAZA 5.0)

Genes assigned to this bin (7):
MD17G1157900, MD09G1168900, MD11G1229700, MD10G1217000, MD05G1238600, MD05G1238900, MD03G1215000

MapMan bin: Solute transport > carrier-mediated transport > MFS superfamily > OCT family > organic cation transporter (OCT)
Identifier: 24.2.2.3.2
Parent bin: Solute transport > carrier-mediated transport > MFS superfamily > OCT family
